# Virion - Lassa virus and SFTS virus - Papilio machaon (common yellow swallowtail)
KEGG pathway pmac03273
Organism: Papilio machaon (common yellow swallowtail) (Eukaryotes > Animals > Insects > Lepidoptera)
Genes are placed on KEGG's reference pathway by orthology. The organism may not use every step.
Class: Genetic Information Processing > Information processing in viruses

Genes
* Dg (106711188): LOW QUALITY PROTEIN: dystroglycan [K06265]
* zip (106718258): LOW QUALITY PROTEIN: myosin heavy chain, non-muscle-like [K10352]
